Organism: Chenopodium quinoa
Source: MapMan bin assignment (MapMan store resource 546)

Genes assigned to this bin (6):
aur62003992-ra, aur62022501-ra, aur62024809-ra, aur62032411-ra, aur62038711-ra, aur62040254-ra

MapMan bin: Protein homeostasis > ubiquitin-proteasome system > ubiquitin-fold protein conjugation > Cullin-based ubiquitylation complexes > CUL3-BTB E3 ubiquitin ligase complexes > BTB/POZ substrate adaptor activities > substrate adaptor (NPY)
Identifier: 19.2.2.8.2.2.8
Parent bin: Protein homeostasis > ubiquitin-proteasome system > ubiquitin-fold protein conjugation > Cullin-based ubiquitylation complexes > CUL3-BTB E3 ubiquitin ligase complexes > BTB/POZ substrate adaptor activities
